Transport in Aeromonas salmonicida subsp salmonicida A449
Subsystem of EMBL GEMs Aeromonas salmonicida subsp salmonicida A449, a genome-scale metabolic model of Aeromonas salmonicida subsp salmonicida A449. It holds 88 reactions and 92 genes.
The model file names no subsystems; reactions are grouped by the subsystem or pathway that their identifiers have in BiGG, VMH, KEGG or MetaCyc, so a group may be only a fragment of its pathway.

1. 2 Phosphoglycolate transport inout via proton symport
   H+ [extracellular space] + 2-Phosphoglycolate [extracellular space] <=> 2-Phosphoglycolate [cytosol] + H+ [cytosol]

2. 3  AMP transport inout via proton symport
   3'-AMP [extracellular space] + H+ [extracellular space] <=> H+ [cytosol] + 3'-AMP [cytosol]

3. 3  CMP transport in via proton symport
   3'-cmp [extracellular space] + H+ [extracellular space] <=> H+ [cytosol] + 3'-cmp [cytosol]

4. Guanosine 3  phsophate transport inout via proton symport
   3'-GMP [extracellular space] + H+ [extracellular space] <=> H+ [cytosol] + 3'-GMP [cytosol]

5. 3  UMP transport in via proton symport
   3'-UMP [extracellular space] + H+ [extracellular space] <=> H+ [cytosol] + 3'-UMP [cytosol]

6. N-Acetyl-D-glucosamine transport via PEP:Pyr PTS
   Phosphoenolpyruvate [cytosol] + N-Acetyl-D-glucosamine [extracellular space] => N-Acetyl-D-glucosamine 6-phosphate [cytosol] + Pyruvate [cytosol]
   Genes: (ONZ54_RS16205 and ptsI and WP_005317662.1) or (ONZ54_RS16205 and ptsG and crr and ptsI)

7. Adenosine transport in via proton symport
   Adenosine [extracellular space] + H+ [extracellular space] => Adenosine [cytosol] + H+ [cytosol]
   Genes: WP_005315986.1 or ONZ54_RS19425

8. L-alanine transport via ABC system
   ATP [cytosol] + H2O [cytosol] + L-Alanine [extracellular space] => ADP [cytosol] + L-Alanine [cytosol] + H+ [cytosol] + Phosphate [cytosol]
   Genes: livH and ONZ54_RS22200 and WP_005320649.1 and ONZ54_RS22210 and WP_085941669.1

9. L-arabinose transport via ABC system, EC 3.6.3.17
   ATP [cytosol] + H2O [cytosol] + L-Arabinose [extracellular space] => ADP [cytosol] + L-Arabinose [cytosol] + H+ [cytosol] + Phosphate [cytosol]
   Genes: WP_005310822.1 and WP_005310824.1 and WP_011898811.1

10. L aspartate reversible transport via proton symport
   L-Aspartate [extracellular space] + H+ [extracellular space] <=> L-Aspartate [cytosol] + H+ [cytosol]
   Genes: ONZ54_RS09500

11. Cadminum transport out via antiport
   Cadmium [cytosol] + H+ [extracellular space] + Potassium [extracellular space] => H+ [cytosol] + Potassium [cytosol] + Cadmium [extracellular space]
   Genes: WP_005313654.1

12. Citrate transport in via Ni complex
   Citrate [extracellular space] + H+ [extracellular space] + Nickel [extracellular space] => Citrate [cytosol] + H+ [cytosol] + Nickel [cytosol]

13. Cobalt (Co+2) transport via diffusion (extracellular to cytoplasm)
   Co2+ [cytosol] <=> Co2+ [extracellular space]
   Genes: WP_085941658.1

14. L-carnitine transport via ABC system
   ATP [cytosol] + H2O [cytosol] + L-Carnitine [extracellular space] => ADP [cytosol] + L-Carnitine [cytosol] + H+ [cytosol] + Phosphate [cytosol]

15. Chromate transport out via proton antiport
   H+ [extracellular space] + Chromate [cytosol] => H+ [cytosol] + Chromate [extracellular space]

16. Copper export via ATPase, EC 3.6.3.4
   ATP [cytosol] + Cu2+ [cytosol] + H2O [cytosol] => ADP [cytosol] + H+ [cytosol] + Phosphate [cytosol] + Cu2+ [extracellular space]
   Genes: WP_000732292.1 or WP_005318176.1

17. Cytidine transport in via proton symport
   Cytidine [extracellular space] + H+ [extracellular space] => Cytidine [cytosol] + H+ [cytosol]
   Genes: WP_005315986.1 or ONZ54_RS19425

18. Diacetyl transport out via proton antiport
   H+ [extracellular space] + Diacetyl [cytosol] => H+ [cytosol] + Diacetyl [extracellular space]

19. D-alanine transport via proton symport
   D-Alanine [extracellular space] + H+ [extracellular space] <=> D-Alanine [cytosol] + H+ [cytosol]
   Genes: WP_005315395.1 or ONZ54_RS06475

20. Dextrin transport in via proton symport
   H+ [extracellular space] + Dextrin [extracellular space] => H+ [cytosol] + Dextrin [cytosol]

21. Iron (II) transport via ABC system
   ATP [cytosol] + H2O [cytosol] + Fe2+ [extracellular space] => ADP [cytosol] + Fe2+ [cytosol] + H+ [cytosol] + Phosphate [cytosol]
   Genes: WP_005318854.1 or (WP_005319575.1 and WP_005319577.1)

22. Iron (III) transport via ABC system, EC 3.6.3.30
   ATP [cytosol] + H2O [cytosol] + Fe3+ [extracellular space] => ADP [cytosol] + Fe3+ [cytosol] + H+ [cytosol] + Phosphate [cytosol]
   Genes: WP_005319575.1 and WP_005319577.1

23. D-fructose transport via PEP:Pyr PTS
   Phosphoenolpyruvate [cytosol] + D-Fructose [extracellular space] => D-Fructose 1-phosphate [cytosol] + Pyruvate [cytosol]
   Genes: WP_005319164.1 or WP_005319168.1

24. Fumarate reversible transport via symport
   Fumarate [extracellular space] + H+ [extracellular space] <=> Fumarate [cytosol] + H+ [cytosol]
   Genes: ONZ54_RS09500

25. Glucose-6-phosphate transport via phosphate antiport
   2 Phosphate [cytosol] + D-Glucose 6-phosphate [extracellular space] => D-Glucose 6-phosphate [cytosol] + 2 Phosphate [extracellular space]
   Genes: WP_005319166.1

26. D-gluconate transport via proton symport, reversible
   D-Gluconate [extracellular space] + H+ [extracellular space] <=> D-Gluconate [cytosol] + H+ [cytosol]
   Genes: WP_005312758.1

27. D-glucose transport via PEP:Pyr PTS
   Phosphoenolpyruvate [cytosol] + D-Glucose [extracellular space] => D-Glucose 6-phosphate [cytosol] + Pyruvate [cytosol]
   Genes: (ONZ54_RS16205 and ptsG and crr and ptsI) or (ONZ54_RS16205 and crr and ptsI and WP_005312727.1)

28. L-glutamine transport via ABC system, EC 3.6.3.21
   ATP [cytosol] + H2O [cytosol] + L-Glutamine [extracellular space] => ADP [cytosol] + L-Glutamine [cytosol] + H+ [cytosol] + Phosphate [cytosol]
   Genes: WP_005313704.1 and WP_005313713.1 and WP_005313715.1 and WP_005313720.1

29. L-glutamate transport via ABC system, EC 3.6.3.21
   ATP [cytosol] + H2O [cytosol] + L-Glutamate [extracellular space] => ADP [cytosol] + L-Glutamate [cytosol] + H+ [cytosol] + Phosphate [cytosol]
   Genes: WP_005320136.1 and WP_085941440.1

30. L glutamate transport via proton symport  reversible
   L-Glutamate [extracellular space] + H+ [extracellular space] <=> L-Glutamate [cytosol] + H+ [cytosol]
   Genes: WP_005311281.1 or ONZ54_RS09500

31. Glucan transport via ATP transporter
   ATP [cytosol] + H2O [cytosol] + Beta-1,3/1,4-glucan (Barley, n=6, Glc beta1->3,4 Glc) [extracellular space] => ADP [cytosol] + H+ [cytosol] + Phosphate [cytosol] + Beta-1,3/1,4-glucan (Barley, n=6, Glc beta1->3,4 Glc) [cytosol]

32. Glucan transport via ATP transporter
   ATP [cytosol] + H2O [cytosol] + Beta-1,3/1,4-glucan (Barley, n=4, Glc beta1->3,4 Glc) [extracellular space] => ADP [cytosol] + H+ [cytosol] + Phosphate [cytosol] + Beta-1,3/1,4-glucan (Barley, n=4, Glc beta1->3,4 Glc) [cytosol]

33. Na+/glutamate symport
   L-Glutamate [extracellular space] + Sodium [extracellular space] => L-Glutamate [cytosol] + Sodium [cytosol]
   Genes: gltS or WP_005318465.1 or ONZ54_RS09500

34. Glycerol 3 phosphate transport in via proton symport
   Glycerol 3-phosphate [extracellular space] + H+ [extracellular space] => Glycerol 3-phosphate [cytosol] + H+ [cytosol]
   Genes: WP_005320132.1

35. Glycine betaine transport via proton symport, reversible
   Glycine betaine [extracellular space] + H+ [extracellular space] <=> Glycine betaine [cytosol] + H+ [cytosol]
   Genes: ONZ54_RS02875

36. Glycerol-3-phosphate : phosphate antiporter
   Phosphate [cytosol] + Glycerol 3-phosphate [extracellular space] => Glycerol 3-phosphate [cytosol] + Phosphate [extracellular space]
   Genes: WP_005310064.1

37. Hexadecanoate transport via proton symport
   H+ [extracellular space] + Hexadecanoate (n-C16:0) [extracellular space] => H+ [cytosol] + Hexadecanoate (n-C16:0) [cytosol]
   Genes: WP_005311291.1

38. Hexadecanoate transport via proton symport
   H+ [periplasm] + Hexadecanoate (n-C16:0) [periplasm] => H+ [cytosol] + Hexadecanoate (n-C16:0) [cytosol]
   Genes: WP_005311291.1

39. Mercury transport
   Hg2+ [extracellular space] <=> Hg2+ [cytosol]

40. L histidine reversible transport via proton symport
   H+ [extracellular space] + L-Histidine [extracellular space] <=> H+ [cytosol] + L-Histidine [cytosol]
   Genes: WP_005310533.1

41. L-isoleucine transport via ABC system
   ATP [cytosol] + H2O [cytosol] + L-Isoleucine [extracellular space] => ADP [cytosol] + H+ [cytosol] + L-Isoleucine [cytosol] + Phosphate [cytosol]
   Genes: livH and ONZ54_RS22200 and WP_005320649.1 and ONZ54_RS22210 and WP_085941669.1

42. L isoleucine reversible transport via proton symport
   H+ [extracellular space] + L-Isoleucine [extracellular space] <=> H+ [cytosol] + L-Isoleucine [cytosol]
   Genes: WP_011899101.1

43. Potassium transport via uniport (facilitated diffusion)
   Potassium [extracellular space] => Potassium [cytosol]
   Genes: WP_085941419.1

44. Lactose transport via PEP:Pyr PTS
   Phosphoenolpyruvate [cytosol] + Lactose [extracellular space] => Pyruvate [cytosol] + Lactose-6-phosphate [cytosol]

45. L-leucine transport via ABC system
   ATP [cytosol] + H2O [cytosol] + L-Leucine [extracellular space] => ADP [cytosol] + H+ [cytosol] + L-Leucine [cytosol] + Phosphate [cytosol]
   Genes: livH and ONZ54_RS22200 and WP_005320649.1 and ONZ54_RS22210 and WP_085941669.1

46. L leucine reversible transport via proton symport
   H+ [extracellular space] + L-Leucine [extracellular space] <=> H+ [cytosol] + L-Leucine [cytosol]
   Genes: WP_011899101.1

47. L-leucine transport in via sodium symport
   L-Leucine [periplasm] + Sodium [periplasm] <=> L-Leucine [cytosol] + Sodium [cytosol]
   Genes: WP_011899101.1

48. Laminoribiose transport via ABC-transporter
   ATP [cytosol] + H2O [cytosol] + Laminaribiose [extracellular space] => ADP [cytosol] + H+ [cytosol] + Phosphate [cytosol] + Laminaribiose [cytosol]

49. L lysine transport out via proton antiport reversible
   L-Lysine [cytosol] + H+ [extracellular space] => H+ [cytosol] + L-Lysine [extracellular space]
   Genes: WP_005318113.1

50. Malate HNa lactate antiporter
   L-Lactate [cytosol] + Sodium [cytosol] + 2 H+ [extracellular space] + L-Malate [extracellular space] => 2 H+ [cytosol] + L-Malate [cytosol] + L-Lactate [extracellular space] + Sodium [extracellular space]
   Genes: WP_005314023.1

51. L malate reversible transport via proton symport
   H+ [extracellular space] + L-Malate [extracellular space] <=> H+ [cytosol] + L-Malate [cytosol]
   Genes: ONZ54_RS09500

52. Maltose transport via ABC system, EC 3.6.3.19
   ATP [cytosol] + H2O [cytosol] + Maltose [extracellular space] => ADP [cytosol] + H+ [cytosol] + Maltose [cytosol] + Phosphate [cytosol]
   Genes: (WP_005310854.1 and WP_005310857.1 and WP_005310858.1) or (malE and WP_005310108.1 and WP_005310110.1 and WP_005310112.1 and WP_085941491.1)

53. Maltohexaose transport via ABC system
   ATP [cytosol] + H2O [cytosol] + Maltohexaose [extracellular space] => ADP [cytosol] + H+ [cytosol] + Maltohexaose [cytosol] + Phosphate [cytosol]
   Genes: malE and WP_005310108.1 and WP_005310110.1 and WP_005310112.1 and WP_085941491.1

54. Maltotriose transport via ABC system, EC 3.6.3
   ATP [cytosol] + H2O [cytosol] + Maltotriose [extracellular space] => ADP [cytosol] + H+ [cytosol] + Maltotriose [cytosol] + Phosphate [cytosol]
   Genes: malE and WP_005310108.1 and WP_005310110.1 and WP_005310112.1 and WP_085941491.1

55. D-mannose transport via PEP:Pyr PTS
   Phosphoenolpyruvate [cytosol] + D-Mannose [extracellular space] => D-Mannose 6-phosphate [cytosol] + Pyruvate [cytosol]
   Genes: WP_005319164.1

56. L-methionine transport via ABC system
   ATP [cytosol] + H2O [cytosol] + L-Methionine [extracellular space] => ADP [cytosol] + H+ [cytosol] + L-Methionine [cytosol] + Phosphate [cytosol]
   Genes: WP_005311642.1 and WP_005311644.1 and WP_005311646.1

57. Magnesium transport in/out via permease (no H+)
   Magnesium [extracellular space] => Magnesium [cytosol]
   Genes: mgtE or WP_085941658.1

58. Mannitol transport via PEP:Pyr PTS
   Phosphoenolpyruvate [cytosol] + D-Mannitol [extracellular space] => D-Mannitol 1-phosphate [cytosol] + Pyruvate [cytosol]
   Genes: ONZ54_RS16205 and ptsI and WP_005315959.1

59. NADH: quinone oxidoreductas, NQR-type
   4 H+ [cytosol] + Sodium [cytosol] + NADH [cytosol] + Ubiquinone-8 [cytosol] => NAD+ [cytosol] + Ubiquinol-8 [cytosol] + 3 H+ [periplasm] + Sodium [periplasm]
   Genes: WP_005311979.1 and WP_005311981.1 and ONZ54_RS16940 and nqrE and nqrF and WP_011899003.1

60. Sodium proton antiporter (H:NA is 2)
   Sodium [cytosol] + 2 H+ [extracellular space] => 2 H+ [cytosol] + Sodium [extracellular space]
   Genes: WP_005310633.1

61. Ammonia ireversible transport (periplasm)
   H+ [periplasm] + Ammonium [periplasm] => H+ [cytosol] + Ammonium [cytosol]
   Genes: WP_011899195.1

62. Nitrite transport in via proton symport, reversible
   H+ [extracellular space] + Nitrite [extracellular space] <=> H+ [cytosol] + Nitrite [cytosol]
   Genes: WP_005318373.1

63. Octadecanoate transport via proton symport
   H+ [extracellular space] + Octadecanoate (n-C18:0) [extracellular space] => H+ [cytosol] + Octadecanoate (n-C18:0) [cytosol]
   Genes: WP_005311291.1

64. Octadecanoate transport via proton symport
   H+ [periplasm] + Octadecanoate (n-C18:0) [periplasm] => H+ [cytosol] + Octadecanoate (n-C18:0) [cytosol]
   Genes: WP_085941580.1

65. Octadecenoate transport via proton symport
   H+ [periplasm] + Octadecenoate (n-C18:1) [periplasm] => H+ [cytosol] + Octadecenoate (n-C18:1) [cytosol]
   Genes: WP_085941580.1

66. L phenylalanine reversible transport via proton symport
   H+ [extracellular space] + L-Phenylalanine [extracellular space] <=> H+ [cytosol] + L-Phenylalanine [cytosol]
   Genes: WP_005310533.1

67. Phosphate transport in/out via three Na+ symporter
   3 Sodium [extracellular space] + Phosphate [extracellular space] => 3 Sodium [cytosol] + Phosphate [cytosol]
   Genes: WP_005312483.1

68. L-proline transport via ABC system
   ATP [cytosol] + H2O [cytosol] + L-Proline [extracellular space] => ADP [cytosol] + H+ [cytosol] + Phosphate [cytosol] + L-Proline [cytosol]
   Genes: WP_005317729.1 and WP_005317734.1 and WP_005317736.1

69. Ferredoxin:NAD oxidoreductase ( 2 protons traslocation)
   3 H+ [cytosol] + NAD+ [cytosol] + Ferredoxin (reduced form 4:2) [cytosol] => NADH [cytosol] + 2 H+ [extracellular space] + Ferredoxin (oxidized form 4:2) [cytosol]
   Genes: WP_005310647.1 and WP_005310649.1 and WP_005310650.1 and WP_005310652.1 and WP_005310655.1 and rsxA

70. L serine reversible transport via proton symport
   H+ [extracellular space] + L-Serine [extracellular space] <=> H+ [cytosol] + L-Serine [cytosol]
   Genes: WP_085941641.1

71. Sulfur diffusion
   Sulfur [extracellular space] <=> Sulfur [cytosol]
   Genes: none (spontaneous)

72. Succinate efflux via proton symport
   H+ [cytosol] + Succinate [cytosol] => H+ [extracellular space] + Succinate [extracellular space]
   Genes: WP_005310881.1

73. Sulfate transport via ABC system, EC 3.6.3.25
   ATP [cytosol] + H2O [cytosol] + Sulfate [extracellular space] => ADP [cytosol] + H+ [cytosol] + Phosphate [cytosol] + Sulfate [cytosol]
   Genes: WP_005313031.1

74. Thiamine transport via ABC system
   ATP [cytosol] + H2O [cytosol] + Thiamin [extracellular space] => ADP [cytosol] + H+ [cytosol] + Phosphate [cytosol] + Thiamin [cytosol]
   Genes: WP_005311574.1 and WP_005311576.1 and WP_005311578.1

75. Thymidine transport in via proton symport
   H+ [extracellular space] + Thymidine [extracellular space] => H+ [cytosol] + Thymidine [cytosol]
   Genes: WP_005315986.1 or ONZ54_RS19425

76. L threonine reversible transport via proton symport
   H+ [extracellular space] + L-Threonine [extracellular space] <=> H+ [cytosol] + L-Threonine [cytosol]
   Genes: WP_011898413.1

77. L tryptophan reversible transport via proton symport
   H+ [extracellular space] + L-Tryptophan [extracellular space] <=> H+ [cytosol] + L-Tryptophan [cytosol]
   Genes: WP_005310533.1 or ONZ54_RS22155

78. Thiosulfate transport via ABC system, EC 3.6.3.25
   ATP [cytosol] + H2O [cytosol] + Thiosulfate [extracellular space] => ADP [cytosol] + H+ [cytosol] + Phosphate [cytosol] + Thiosulfate [cytosol]
   Genes: WP_005313031.1

79. Tetradecanoate transport via proton symport
   H+ [extracellular space] + Tetradecanoate (n-C14:0) [extracellular space] => H+ [cytosol] + Tetradecanoate (n-C14:0) [cytosol]
   Genes: WP_005311291.1

80. L tyrosine reversible transport via proton symport
   H+ [extracellular space] + L-Tyrosine [extracellular space] <=> H+ [cytosol] + L-Tyrosine [cytosol]
   Genes: WP_005310533.1 or WP_011898678.1

81. L-valine transport via ABC system
   ATP [cytosol] + H2O [cytosol] + L-Valine [extracellular space] => ADP [cytosol] + H+ [cytosol] + Phosphate [cytosol] + L-Valine [cytosol]
   Genes: livH and ONZ54_RS22200 and WP_005320649.1 and ONZ54_RS22210 and WP_085941669.1

82. L valine reversible transport via proton symport
   H+ [extracellular space] + L-Valine [extracellular space] <=> H+ [cytosol] + L-Valine [cytosol]
   Genes: WP_011899101.1

83. Xanthine transport in via proton symport
   H+ [extracellular space] + Xanthine [extracellular space] => H+ [cytosol] + Xanthine [cytosol]
   Genes: WP_005316820.1

84. Xylotriose ABC transport
   ATP [cytosol] + H2O [cytosol] + Xylotriose [extracellular space] => ADP [cytosol] + H+ [cytosol] + Phosphate [cytosol] + Xylotriose [cytosol]

85. Xylobiose ABC transport
   ATP [cytosol] + H2O [cytosol] + Xylobiose [extracellular space] => ADP [cytosol] + H+ [cytosol] + Phosphate [cytosol] + Xylobiose [cytosol]

86. Zinc transport out via antiport
   Zinc [cytosol] + H+ [extracellular space] + Potassium [extracellular space] => H+ [cytosol] + Potassium [cytosol] + Zinc [extracellular space]
   Genes: WP_005313654.1

87. Formate transport in via proton symport
   Formate [extracellular space] + H+ [extracellular space] => Formate [cytosol] + H+ [cytosol]
   Genes: WP_005310913.1

88. Formate transport via diffusion
   Formate [cytosol] => Formate [extracellular space]
   Genes: WP_005310913.1

Genes: ONZ54_RS16205, ptsI, WP_005317662.1, ptsG, crr, WP_005315986.1, ONZ54_RS19425, livH, ONZ54_RS22200, WP_005320649.1, ONZ54_RS22210, WP_085941669.1, WP_005310822.1, WP_005310824.1, WP_011898811.1, ONZ54_RS09500, WP_005313654.1, WP_085941658.1, WP_000732292.1, WP_005318176.1, WP_005315395.1, ONZ54_RS06475, WP_005318854.1, WP_005319575.1, WP_005319577.1, WP_005310913.1, WP_005319164.1, WP_005319168.1, WP_005319166.1, WP_005312758.1, WP_005312727.1, WP_005313704.1, WP_005313713.1, WP_005313715.1, WP_005313720.1, WP_005320136.1, WP_085941440.1, WP_005311281.1, gltS, WP_005318465.1, WP_005320132.1, ONZ54_RS02875, WP_005310064.1, WP_005311291.1, WP_005310533.1, WP_011899101.1, WP_085941419.1, WP_005318113.1, WP_005314023.1, WP_005310854.1, WP_005310857.1, WP_005310858.1, malE, WP_005310108.1, WP_005310110.1, WP_005310112.1, WP_085941491.1, WP_005311642.1, WP_005311644.1, WP_005311646.1, mgtE, WP_005315959.1, WP_005311979.1, WP_005311981.1, ONZ54_RS16940, nqrE, nqrF, WP_011899003.1, WP_005310633.1, WP_011899195.1, WP_005318373.1, WP_085941580.1, WP_005312483.1, WP_005317729.1, WP_005317734.1, WP_005317736.1, WP_005310647.1, WP_005310649.1, WP_005310650.1, WP_005310652.1, WP_005310655.1, rsxA, WP_085941641.1, WP_005310881.1, WP_005313031.1, WP_005311574.1, WP_005311576.1, WP_005311578.1, WP_011898413.1, ONZ54_RS22155, WP_011898678.1, WP_005316820.1